Organism: Glycine max
Source: PlantRegMap
Method: promoter motif matches that lie in conserved elements or pass the FunTFBS conservation filter

Targets with a functional binding site (FunTFBS) (28):
Glyma.02G239600, Glyma.19G195800, Glyma.10G180200, Glyma.10G011300, Glyma.13G024100, Glyma.17G219600, Glyma.20G228000, Glyma.07G161600, Glyma.04G245700, Glyma.02G157300, Glyma.10G224500, Glyma.06G206600, Glyma.08G341400, Glyma.10G029600, Glyma.03G220800, Glyma.04G158600, Glyma.03G197900, Glyma.18G224500, Glyma.08G257400, Glyma.13G316400, Glyma.05G049300, Glyma.02G086100, Glyma.20G202900, Glyma.07G159300, Glyma.05G032200,
Glyma.04G255100, Glyma.20G109300, Glyma.06G227400

Targets with a motif in a conserved element (85):
Glyma.01G046400, Glyma.01G091900, Glyma.01G159400, Glyma.01G205400, Glyma.02G009600, Glyma.02G016700, Glyma.02G020700, Glyma.02G109600, Glyma.03G176600, Glyma.03G190900, Glyma.03G210600, Glyma.04G006300, Glyma.04G031700, Glyma.04G182000, Glyma.04G239100, Glyma.05G009400, Glyma.05G158300, Glyma.06G006000, Glyma.06G049600, Glyma.06G118200, Glyma.06G124700, Glyma.06G131500, Glyma.06G284000, Glyma.06G286800, Glyma.06G311400,
Glyma.07G051500, Glyma.07G060400, Glyma.07G141600, Glyma.08G006700, Glyma.08G057500, Glyma.08G138500, Glyma.08G160900, Glyma.08G180900, Glyma.08G250600, Glyma.09G012800, Glyma.09G061500, Glyma.09G135100, Glyma.09G184500, Glyma.09G283000, Glyma.10G045000, Glyma.10G160400, Glyma.10G183100, Glyma.10G242700, Glyma.10G259000, Glyma.10G285000, Glyma.11G068700, Glyma.11G075000, Glyma.11G121000, Glyma.11G136900, Glyma.11G199300,
Glyma.11G250800, Glyma.11G250900, Glyma.12G046100, Glyma.12G119300, Glyma.12G123900, Glyma.12G208000, Glyma.12G209100, Glyma.12G222600, Glyma.13G012100, Glyma.13G021100, Glyma.13G066700, Glyma.13G167200, Glyma.13G167300, Glyma.13G286900, Glyma.13G292200, Glyma.14G153400, Glyma.15G071800, Glyma.15G113100, Glyma.15G187900, Glyma.15G188000, Glyma.17G038400, Glyma.17G114900, Glyma.17G131200, Glyma.18G006200, Glyma.18G051500,
Glyma.18G140900, Glyma.18G256300, Glyma.19G141700, Glyma.19G146500, Glyma.19G207400, Glyma.19G217800, Glyma.20G006400, Glyma.20G097100, Glyma.20G132100, Glyma.20G181200

Regulon: Glyma.20G006400 targets
